Organism: Mus musculus (translated from human by orthology)
Evidence: text mining, prediction, high-throughput screens or automatic expansion of pathway diagrams; not curated as such by hand

Text-mined or predicted regulation:
- Transcription factors without a cited paper, each regulates transcription of [this gene product]: Arnt, Bcl6, Bhlhe22, Creb1, E2f7, Elf1, Esrra, Etv1, Etv4, Fli1, Fosl2, Foxo1, Gabpa, Gata6, Grhl2, Hif1a, Hnf4g, Hsf1, Jund, Kdm5b, Klf4, Klf5, Klf6, Klf9, Maff, Max, Maz, Mbd2, Mbd3, Mnt, Mxi1, Myc, Mycn, Myod1, Ncoa2, Nfic, Nfkb1, Nfkb2, Nr2f1, Nr2f2, Nr2f6, Nr3c1, Pgr, Pou5f1, Prdm1, Relb, Rfx5, Runx2, Rxra, Six2, Smad1, Smad3, Smad4, Sp1, Spi1, Srebf2, Tal1, Tcf12, Tcf7l2, Tfap4, Tp53, Tp63, Tp73, Twist1, Vdr, Yy1, Zc3h8, Zfp273, Zfp457, Zfp58, Zfp595, Zfp708, Zfp738, Zfp85, Zhx1, Znf143, Znf263, Znf728, Znf750 [ReMap, DoRothEA confidence D]; Cebpa, Ctcf, Egr1, Esr1, Ets1, Gata3, Hnf4a, Mitf, Prdm14, Runx1, Tfap2c [PAZAR, ReMap, DoRothEA confidence B]; Epas1, Mafk, Sox13, Tcf3, Tead4, Zbtb7a [ARACNe-GTEx, ReMap, DoRothEA confidence C]; Foxa1, Foxp1, Gata2, Stat1 [PAZAR, DoRothEA confidence D]; Myb [JASPAR, ReMap, DoRothEA confidence C]; Nfe2, Snai2, Zkscan1 [HOCOMOCO, ReMap, DoRothEA confidence C]

Target: Dab2ip
Identifier: A2AUX5